Organism: Solanum lycopersicum

Ligands in cell-cell communication lists:
- K4BBL4: listed by PlantPhoneDB; from orthologs
- K4BBL8: listed by PlantPhoneDB; from orthologs
- Q69EZ9: listed by PlantPhoneDB; from orthologs
- alpha-DOX2: listed by PlantPhoneDB; from orthologs

Receptor: Q9FT17